# Tent2
Organism: Mus musculus (translated from human by orthology)
Identifier: Q91YI6
Protein name: Poly(A) RNA polymerase GLD2

Regulation collected from pathway and interaction resources:
Prkaca (cAMP-dependent protein kinase catalytic subunit alpha) inhibits Tent2 [PhosphoSite, SIGNOR, iPTMnet; PMID 31057087, 34288801]
Akt1 (RAC-alpha serine/threonine-protein kinase) inhibits Tent2 [PhosphoSite, REACH, SIGNOR, Sparser, iPTMnet; PMID 31057087]
Prkacb (cAMP-dependent protein kinase catalytic subunit beta) inhibits Tent2 [SIGNOR, iPTMnet; PMID 31057087]
Phosphorylation at Ser110 by Akt1 [PhosphoSite]
Phosphorylation at Ser116 by Prkacb [SIGNOR; PMID 31057087]; Prkaca [PhosphoSite, SIGNOR; PMID 31057087]; Akt1 [PhosphoSite, REACH, SIGNOR, Sparser; PMID 31057087]